Organism: Roseibacterium elongatum DSM 19469 DFL-43, genome GCF_000590925.1 (Alphaproteobacteria); 1 of 2 orthologous groups of one pathway present.

- AsnB, Asparagine synthetase B (glutamine-hydrolyzing) (COG0367; EC 6.3.5.4): ROSELON_RS07745 (WP_025311845.1, 508 aa)
Not found in this genome: AsnA (COG2502)

Pathway or system: Asparagine biosynthesis.
